Glycosylphosphatidylinositol-anchor biosynthesis in Basidiobolus meristosporus CBS 931.73

Class: Glycolipid biosynthesis. Proteins placed by automatic annotation (unreviewed entries).

Other members. Genes: K493DRAFT_86991 (A0A1Y1XFU8), K493DRAFT_411441 (A0A1Y1XJ88), K493DRAFT_290545 (A0A1Y1XRU1), K493DRAFT_331156 (A0A1Y1XUQ7), K493DRAFT_331042 (A0A1Y1XVW8), K493DRAFT_288088 (A0A1Y1XYL6), K493DRAFT_287434 (A0A1Y1XYW6), K493DRAFT_317644 (A0A1Y1XZX2), K493DRAFT_316890 (A0A1Y1Y2U9), K493DRAFT_338739 (A0A1Y1Y3H9), K493DRAFT_315198 (A0A1Y1YAM2), K493DRAFT_282979 (A0A1Y1YC94), K493DRAFT_313359 (A0A1Y1YM13), K493DRAFT_208237 (A0A1Y1YWJ1), K493DRAFT_42767 (A0A1Y1Z4R4), K493DRAFT_273919 (A0A1Y1Z9N2)
